MapMan bin: Chromatin organisation > nucleosome remodeling > SWR1 chromatin remodeling complex > SWR1/NuA4-complexes shared module > recruitment factor component SWC4
Species: Avicennia marina
Database: MapMan bin assignment (PLAZA 5.0)
Identifier: 12.4.4.7.3
Parent bin: Chromatin organisation > nucleosome remodeling > SWR1 chromatin remodeling complex > SWR1/NuA4-complexes shared module

Genes assigned to this bin (1):
- MSTRG.21711
